Pathway: Alanine, aspartate and glutamate metabolism - Oxynema aestuarii
KEGG pathway oxy00250
Organism: Oxynema aestuarii (Prokaryotes > Bacteria > Cyanobacteriota > Oxynema)
The steps and any description are KEGG's general ones. This genome's genes are matched to them by orthology.
Class: Metabolism > Amino acid metabolism

Reactions:
Succinate semialdehyde => Succinate. Succinate semialdehyde + NAD+ + H2O <=> Succinate + NADH + H+ (R00713, EC 1.2.1.16). Catalysed by succinate-semialdehyde dehydrogenase / glutarate-semialdehyde dehydrogenase: HCG48_12005.
Succinate semialdehyde => Succinate. Succinate semialdehyde + NADP+ + H2O <=> Succinate + NADPH + H+ (R00714, EC 1.2.1.16, 1.2.1.79). Catalysed by succinate-semialdehyde dehydrogenase / glutarate-semialdehyde dehydrogenase: HCG48_12005.
L-Glutamate <=> Ammonia + 2-Oxoglutarate. L-Glutamate + NADP+ + H2O <=> 2-Oxoglutarate + Ammonia + NADPH + H+ (R00248, EC 1.4.1.4). Catalysed by glutamate dehydrogenase (NADP+): HCG48_16250.
L-Glutamate => L-Glutamine. ATP + L-Glutamate + Ammonia <=> ADP + Orthophosphate + L-Glutamine (R00253, EC 6.3.1.2). Catalysed by glutamine synthetase: glnA (HCG48_15870).
L-Glutamine => Ammonia + L-Glutamate. L-Glutamine + H2O <=> L-Glutamate + Ammonia (R00256, EC 3.5.1.2, 6.3.5.5). Catalysed by glutaminase: glsA (HCG48_14255); carbamoyl-phosphate synthase large subunit: carB (HCG48_04340); carbamoyl-phosphate synthase small subunit: carA (HCG48_12290); phosphoribosylformylglycinamidine synthase subunit PurQ / glutaminase: purQ (HCG48_17560).
L-Glutamine => Carbamoyl phosphate. 2 ATP + L-Glutamine + HCO3- + H2O <=> 2 ADP + Orthophosphate + L-Glutamate + Carbamoyl phosphate (R00575, EC 6.3.5.5). Catalysed by carbamoyl-phosphate synthase large subunit: carB; carbamoyl-phosphate synthase small subunit: carA.
L-Glutamine => D-Glucosamine 6-phosphate. L-Glutamine + D-Fructose 6-phosphate <=> L-Glutamate + D-Glucosamine 6-phosphate (R00768, EC 2.6.1.16). Catalysed by glutamine---fructose-6-phosphate transaminase (isomerizing): glmS (HCG48_00345).
L-Glutamine => 5-Phosphoribosylamine. 5-Phosphoribosylamine + Diphosphate + L-Glutamate <=> L-Glutamine + 5-Phospho-alpha-D-ribose 1-diphosphate + H2O (R01072, EC 2.4.2.14). Catalysed by amidophosphoribosyltransferase: HCG48_15955.
(S)-1-Pyrroline-5-carboxylate <=> L-Glutamate. (S)-1-Pyrroline-5-carboxylate + NAD+ + 2 H2O <=> L-Glutamate + NADH + H+ (R00707, EC 1.2.1.88). Catalysed by RHH-type transcriptional regulator, proline utilization regulon repressor / proline dehydrogenase / delta 1-pyrroline-5-carboxylate dehydrogenase: pruA (HCG48_14740).
(S)-1-Pyrroline-5-carboxylate <=> L-Glutamate. (S)-1-Pyrroline-5-carboxylate + NADP+ + 2 H2O <=> L-Glutamate + NADPH + H+ (R00708, EC 1.2.1.88). Catalysed by RHH-type transcriptional regulator, proline utilization regulon repressor / proline dehydrogenase / delta 1-pyrroline-5-carboxylate dehydrogenase: pruA.
Pyruvate => L-Alanine. L-Alanine + NAD+ + H2O <=> Pyruvate + Ammonia + NADH + H+ (R00396, EC 1.4.1.1). Catalysed by alanine dehydrogenase: ald (HCG48_25245).
L-Aspartate <=> Oxaloacetate. L-Aspartate + 2-Oxoglutarate <=> Oxaloacetate + L-Glutamate (R00355, EC 2.6.1.1). Catalysed by aspartate aminotransferase: HCG48_08350.
L-Aspartate => Oxaloacetate. L-Aspartate + H2O + Oxygen <=> Oxaloacetate + Ammonia + Hydrogen peroxide (R00357, EC 1.4.3.16). Catalysed by L-aspartate oxidase: nadB (HCG48_05275).
L-Asparagine => L-Aspartate. L-Asparagine + H2O <=> L-Aspartate + Ammonia (R00485, EC 3.5.1.1). Catalysed by L-asparaginase: HCG48_10920; L-asparaginase / beta-aspartyl-peptidase: HCG48_05690.
L-Aspartate <=> L-Asparagine. ATP + L-Aspartate + L-Glutamine + H2O <=> AMP + Diphosphate + L-Asparagine + L-Glutamate (R00578, EC 6.3.5.4). Catalysed by asparagine synthase (glutamine-hydrolysing): asnB (HCG48_01225), HCG48_16525.
L-Aspartate => N6-(1,2-Dicarboxyethyl)-AMP. GTP + IMP + L-Aspartate <=> GDP + Orthophosphate + N6-(1,2-Dicarboxyethyl)-AMP (R01135, EC 6.3.4.4). Catalysed by adenylosuccinate synthase: HCG48_06830.
N6-(1,2-Dicarboxyethyl)-AMP => Fumarate. N6-(1,2-Dicarboxyethyl)-AMP <=> Fumarate + AMP (R01083, EC 4.3.2.2). Catalysed by adenylosuccinate lyase: HCG48_05215.
L-Aspartate => N-Carbamoyl-L-aspartate. Carbamoyl phosphate + L-Aspartate <=> Orthophosphate + N-Carbamoyl-L-aspartate (R01397, EC 2.1.3.2). Catalysed by aspartate carbamoyltransferase catalytic subunit: HCG48_10375.
L-Aspartate => N-(L-Arginino)succinate. ATP + L-Citrulline + L-Aspartate <=> AMP + Diphosphate + N-(L-Arginino)succinate (R01954, EC 6.3.4.5). Catalysed by argininosuccinate synthase: HCG48_20775.
N-(L-Arginino)succinate => Fumarate. N-(L-Arginino)succinate <=> Fumarate + L-Arginine (R01086, EC 4.3.2.1). Catalysed by argininosuccinate lyase: argH (HCG48_20500).

Other genes on the map:
asnB (HCG48_00440): asparagine synthase
